Glycerophospholipid metabolism in Micromonospora viridifaciens

Class: Membrane lipid metabolism. Proteins placed by automatic annotation (unreviewed entries).

Member: glycerol-3-phosphate dehydrogenase [NAD(P)(+)] (EC 1.1.1.94); glycerol-3-phosphate dehydrogenase (NAD(+)) (EC 1.1.1.8). Genes: gpsA (GA0074695_5636, A0A1C4ZIG3)
  sn-glycerol 3-phosphate + NAD(+) = dihydroxyacetone phosphate + NADH + H(+) [RHEA:11092]
  sn-glycerol 3-phosphate + NADP(+) = dihydroxyacetone phosphate + NADPH + H(+) [RHEA:11096]
